Arginine and proline metabolism in Algoriphagus machipongonensis PR1
Subsystem of EMBL GEMs Algoriphagus machipongonensis PR1, a genome-scale metabolic model of Algoriphagus machipongonensis PR1. It holds 24 reactions and 26 genes.
The model file names no subsystems; reactions are grouped by the subsystem or pathway that their identifiers have in BiGG, VMH, KEGG or MetaCyc, so a group may be only a fragment of its pathway.

1. Acetylornithine deacetylase, EC 3.5.1.16
   N2-Acetyl-L-ornithine + H2O => Acetate + Ornithine  (cytosol)
   Genes: WP_008200777.1

2. Ornithine carbamoyltransferase, EC 2.1.3.3
   Carbamoyl phosphate + Ornithine <=> L-Citrulline + H+ + Phosphate  (cytosol)
   Genes: WP_085946742.1

3. Argininosuccinate synthase, EC 6.3.4.5
   L-Aspartate + ATP + L-Citrulline => AMP + N(omega)-(L-Arginino)succinate + H+ + Diphosphate  (cytosol)
   Genes: WP_008200775.1 or WP_008200782.1

4. Argininosuccinate lyase, EC 4.3.2.1
   N(omega)-(L-Arginino)succinate <=> L-Arginine + Fumarate  (cytosol)
   Genes: WP_008200775.1

5. Arginine decarboxylase, EC 4.1.1.19
   L-Arginine + H+ => Agmatine + CO2  (cytosol)
   Genes: WP_008201221.1

6. Ornithine cyclodeaminase, EC 4.3.1.12
   Ornithine => Ammonium + L-Proline  (cytosol)
   Genes: WP_008200893.1 or WP_008202229.1

7. Proline dehydrogenase, EC 1.5.99.8
   FAD + L-Proline => 1-Pyrroline-5-carboxylate + FADH2 + H+  (cytosol)
   Genes: WP_008201929.1

8. 1-pyrroline-5-carboxylate dehydrogenase, EC 1.5.1.12
   1-Pyrroline-5-carboxylate + 2 H2O + NAD+ => L-Glutamate + H+ + NADH  (cytosol)
   Genes: WP_008198462.1 or WP_008201929.1 or WP_008202817.1

9. N-acetylglutamate synthase, EC 2.3.1.1
   Acetyl-CoA + L-Glutamate => N-Acetyl-L-glutamate + CoA + H+  (cytosol)
   Genes: WP_008198458.1 or WP_008200186.1

10. Acetylglutamate kinase, EC 2.7.2.8
   N-Acetyl-L-glutamate + ATP => N-Acetyl-L-glutamyl 5-phosphate + ADP  (cytosol)
   Genes: WP_008198455.1 or WP_008200778.1

11. N-acetyl-g-glutamyl-phosphate reductase, EC 1.2.1.38
   N-Acetyl-L-glutamate 5-semialdehyde + NADP+ + Phosphate <=> N-Acetyl-L-glutamyl 5-phosphate + H+ + NADPH  (cytosol)
   Genes: WP_008198457.1 or WP_008200781.1

12. Acetylornithine transaminase, EC 2.6.1.11
   N2-Acetyl-L-ornithine + 2-Oxoglutarate <=> N-Acetyl-L-glutamate 5-semialdehyde + L-Glutamate  (cytosol)
   Genes: WP_008198456.1 or WP_008200299.1 or WP_008200780.1

13. N-acetylornithine deacetylase
   N-Acetyl-L-glutamate 5-semialdehyde + H2O => Acetate + L-Glutamate 5-semialdehyde  (cytosol)
   Genes: WP_008200777.1

14. L-glutamate 5-semialdehyde dehydratase (spontaneous)
   L-Glutamate 5-semialdehyde => 1-Pyrroline-5-carboxylate + H+ + H2O  (cytosol)
   Genes: none (spontaneous)

15. Pyrroline-5-carboxylate reductase, EC 1.5.1.2
   1-Pyrroline-5-carboxylate + 2 H+ + NADPH => NADP+ + L-Proline  (cytosol)
   Genes: WP_008201178.1

16. Pyrroline-5-carboxylate reductase(nadh), EC 1.5.99.8
   1-Pyrroline-5-carboxylate + 2 H+ + NADH => NAD+ + L-Proline  (cytosol)
   Genes: WP_008201178.1

17. Glutamate 5-kinase, EC 2.7.2.11
   ATP + L-Glutamate => ADP + L-Glutamate 5-phosphate  (cytosol)
   Genes: WP_008199139.1

18. Glutamate-5-semialdehyde dehydrogenase, EC 1.2.1.41
   L-Glutamate 5-phosphate + H+ + NADPH => L-Glutamate 5-semialdehyde + NADP+ + Phosphate  (cytosol)
   Genes: WP_008199136.1

19. Ornithine transaminase, EC 2.6.1.13
   2-Oxoglutarate + Ornithine => L-Glutamate + L-Glutamate 5-semialdehyde  (cytosol)
   Genes: WP_008200299.1

20. Carbamoyl-phosphate synthase (glutamine-hydrolysing), EC 6.3.5.5
   2 ATP + L-Glutamine + H2O + Bicarbonate => 2 ADP + Carbamoyl phosphate + L-Glutamate + 2 H+ + Phosphate  (cytosol)
   Genes: WP_008198408.1 or WP_008202990.1 or (WP_008198408.1 and WP_008202990.1)

21. Putrescine Transaminase, EC 2.6.1.82
   2-Oxoglutarate + Putrescine => 4-Aminobutanal + L-Glutamate  (cytosol)
   Genes: WP_008200299.1

22. Aminobutyraldehyde dehydrogenase, EC 1.2.1.3
   4-Aminobutanal + H2O + NAD+ => 4-Aminobutanoate + 2 H+ + NADH  (cytosol)
   Genes: WP_008197500.1

23. Succinate-semialdehyde dehydrogenase (NAD), EC 1.2.1.24
   H2O + NAD+ + Succinic semialdehyde => 2 H+ + NADH + Succinate  (cytosol)
   Genes: WP_008198462.1

24. Succinate-semialdehyde dehydrogenase (NADP), EC 1.2.1.79
   H2O + NADP+ + Succinic semialdehyde => 2 H+ + NADPH + Succinate  (cytosol)
   Genes: WP_008198462.1 or WP_008199338.1

Genes: WP_008197500.1, WP_008198455.1, WP_008200778.1, WP_008198458.1, WP_008200186.1, WP_008200777.1, WP_008198456.1, WP_008200299.1, WP_008200780.1, WP_008198457.1, WP_008200781.1, WP_008201221.1, WP_008200775.1, WP_008200782.1, WP_008198408.1, WP_008202990.1, WP_008199136.1, WP_008199139.1, WP_085946742.1, WP_008200893.1, WP_008202229.1, WP_008198462.1, WP_008201929.1, WP_008202817.1, WP_008201178.1, WP_008199338.1